One subsystem of AGORA2 Paeniclostridium sordellii R32977, a genome-scale metabolic model of Paeniclostridium sordellii R32977, version 2.01: 6 reactions and 12 genes.
Reactions are grouped by the subsystem they have in other AGORA2 strains.

1. Alanine Racemase, EC 5.1.1.1
   L-alanine <=> D-alanine  (cytoplasm)
   Genes: Paeniclostridium_sordellii_R32977__.RAST.CDS.1373 or Paeniclostridium_sordellii_R32977__.RAST.CDS.3364
   Rhea 20252; KEGG R00401; MetaNetX MNXR95693

2. D-alanine--D-alanine ligase (EC 6.3.2.4)
   2 D-alanine + ATP => ADP + D-Alanyl-D-alanine + H+ + phosphate  (cytoplasm)
   MetaNetX MNXR614

3. asparagine synthetase, EC 6.3.1.1
   L-aspartate + ATP + Ammonium => AMP + L-asparagine + H+ + Diphosphate  (cytoplasm)
   Genes: Paeniclostridium_sordellii_R32977__.RAST.CDS.2648
   MetaNetX MNXR81756

4. L-Asparagine Amidohydrolase / Cyanoamino Acid Metabolism / Nitrogen Metabolism Ec:3.5.1.1 Ec:3.5.1.38
   L-asparagine + H2O => L-aspartate + Ammonium  (cytoplasm)
   Genes: Paeniclostridium_sordellii_R32977__.RAST.CDS.2979
   MetaNetX MNXR81754

5. L-aspartase, EC 4.3.1.1
   L-aspartate => Fumarate + Ammonium  (cytoplasm)
   Rhea 16604; KEGG R00490; MetaNetX MNXR96099

6. Aspartate Transaminase, EC 2.6.1.1
   2-Oxoglutarate + L-aspartate <=> L-glutamate + Oxaloacetate  (cytoplasm)
   Genes: Paeniclostridium_sordellii_R32977__.RAST.CDS.2288 or Paeniclostridium_sordellii_R32977__.RAST.CDS.2457 or Paeniclostridium_sordellii_R32977__.RAST.CDS.2110 or Paeniclostridium_sordellii_R32977__.RAST.CDS.1411 or Paeniclostridium_sordellii_R32977__.RAST.CDS.1057 or Paeniclostridium_sordellii_R32977__.RAST.CDS.1150 or Paeniclostridium_sordellii_R32977__.RAST.CDS.3290 or Paeniclostridium_sordellii_R32977__.RAST.CDS.2713
   Rhea 21827; KEGG R00355; MetaNetX MNXR96079

Genes: Paeniclostridium_sordellii_R32977__.RAST.CDS.1373, Paeniclostridium_sordellii_R32977__.RAST.CDS.3364, Paeniclostridium_sordellii_R32977__.RAST.CDS.2648, Paeniclostridium_sordellii_R32977__.RAST.CDS.2288, Paeniclostridium_sordellii_R32977__.RAST.CDS.2457, Paeniclostridium_sordellii_R32977__.RAST.CDS.2110, Paeniclostridium_sordellii_R32977__.RAST.CDS.1411, Paeniclostridium_sordellii_R32977__.RAST.CDS.1057, Paeniclostridium_sordellii_R32977__.RAST.CDS.1150, Paeniclostridium_sordellii_R32977__.RAST.CDS.3290, Paeniclostridium_sordellii_R32977__.RAST.CDS.2713, Paeniclostridium_sordellii_R32977__.RAST.CDS.2979

Subsystem: Alanine and aspartate metabolism